Betaine biosynthesis via choline pathway in Ameiurus melas

Class: Amine and polyamine biosynthesis. Proteins placed by automatic annotation (unreviewed entries).

Sub-pathway: betaine aldehyde from choline (cytochrome c reductase route)
Step 1 of 1: choline dehydrogenase (EC 1.1.99.1). Genes: AMELA_G00288160 (A0A7J5ZLJ7)
  choline + A = betaine aldehyde + AH2 [RHEA:17433]
